Organism: Oryza sativa ssp. japonica
Source: MapMan bin assignment (PLAZA 5.0)

Genes assigned to this bin (1):
- LOC4341106 (nucleolar complex-associated protein 3)

MapMan bin: Protein biosynthesis > ribosome biogenesis > large ribosomal subunit (LSU) > LSU processome > pre-60S ribosomal subunit nuclear export > NOC export complexes > component NOC3
Identifier: 17.1.2.2.2.1.3
Parent bin: Protein biosynthesis > ribosome biogenesis > large ribosomal subunit (LSU) > LSU processome > pre-60S ribosomal subunit nuclear export > NOC export complexes
